Organism: Cajanus cajan
Source: PlantRegMap
Method: promoter motif matches that lie in conserved elements or pass the FunTFBS conservation filter

Targets with a functional binding site (FunTFBS) (26):
C.cajan_01217 C.cajan_01359 C.cajan_01609 C.cajan_04204 C.cajan_05500 C.cajan_06564 C.cajan_07523 C.cajan_09032 C.cajan_09824 C.cajan_11557 C.cajan_13596 C.cajan_25030 C.cajan_25205 C.cajan_25976 C.cajan_26837 C.cajan_27194 C.cajan_29130 C.cajan_30415 C.cajan_30457 C.cajan_33325 C.cajan_34426 C.cajan_35660 C.cajan_37776 C.cajan_39176 C.cajan_43368
C.cajan_47558

Targets with a motif in a conserved element (83):
C.cajan_11515, C.cajan_37902, C.cajan_12307, C.cajan_21248, C.cajan_19313, C.cajan_18397, C.cajan_18720, C.cajan_19309, C.cajan_36331, C.cajan_20995, C.cajan_16945, C.cajan_28152, C.cajan_47924, C.cajan_07275, C.cajan_05221, C.cajan_41470, C.cajan_09157, C.cajan_44370, C.cajan_05399, C.cajan_36329, C.cajan_31950, C.cajan_35439, C.cajan_46424, C.cajan_01876, C.cajan_26411,
C.cajan_01858, C.cajan_25541, C.cajan_36313, C.cajan_13516, C.cajan_22340, C.cajan_07220, C.cajan_11838, C.cajan_13062, C.cajan_17894, C.cajan_05875, C.cajan_43345, C.cajan_07628, C.cajan_23657, C.cajan_14855, C.cajan_04843, C.cajan_29408, C.cajan_34125, C.cajan_23815, C.cajan_42437, C.cajan_12924, C.cajan_25969, C.cajan_21175, C.cajan_29362, C.cajan_05430, C.cajan_20576,
C.cajan_44520, C.cajan_20929, C.cajan_05387, C.cajan_12250, C.cajan_19804, C.cajan_33985, C.cajan_05864, C.cajan_33547, C.cajan_17009, C.cajan_37330, C.cajan_02868, C.cajan_01451, C.cajan_22817, C.cajan_00568, C.cajan_47693, C.cajan_41473, C.cajan_42433, C.cajan_03391, C.cajan_10023, C.cajan_20860, C.cajan_21096, C.cajan_32801, C.cajan_42478, C.cajan_21513, C.cajan_07611,
C.cajan_39567, C.cajan_25867, C.cajan_19361, C.cajan_29912, C.cajan_35670, C.cajan_18507, C.cajan_24078, C.cajan_06382

Regulon: C.cajan_26985 targets
